# Amino sugar and nucleotide sugar metabolism - Ictidomys tridecemlineatus (thirteen-lined ground squirrel)
KEGG pathway iti00520
Organism: Ictidomys tridecemlineatus (thirteen-lined ground squirrel) (Eukaryotes > Animals > Mammals > Rodents)
Genes are placed on KEGG's reference pathway by orthology. The organism may not use every step.
Class: Metabolism > Glycan biosynthesis and metabolism

[UDP-GlcNAc biosynthesis, eukaryotes, Fru-6P => UDP-GlcNAc (module M00892, complete in this genome)]
(1) D-Fructose 6-phosphate => D-Glucosamine 6-phosphate. L-Glutamine + D-Fructose 6-phosphate <=> L-Glutamate + D-Glucosamine 6-phosphate (R00768, EC 2.6.1.16). Catalysed by glutamine---fructose-6-phosphate transaminase (isomerizing): Gfpt1 (101963310), Gfpt2 (101978254).
(2) D-Glucosamine 6-phosphate => N-Acetyl-D-glucosamine 6-phosphate. Acetyl-CoA + D-Glucosamine 6-phosphate <=> CoA + N-Acetyl-D-glucosamine 6-phosphate (R02058, EC 2.3.1.4). Catalysed by glucosamine-phosphate N-acetyltransferase: Gnpnat1 (101969253).
(3) N-Acetyl-D-glucosamine 6-phosphate <=> N-Acetyl-alpha-D-glucosamine 1-phosphate (R08193, EC 5.4.2.3). Catalysed by phosphoacetylglucosamine mutase: Pgm3 (101974194).
(4) N-Acetyl-alpha-D-glucosamine 1-phosphate => UDP-N-acetyl-alpha-D-glucosamine. UTP + N-Acetyl-alpha-D-glucosamine 1-phosphate <=> Diphosphate + UDP-N-acetyl-alpha-D-glucosamine (R00416, EC 2.7.7.23). Catalysed by UDP-N-acetylglucosamine/UDP-N-acetylgalactosamine diphosphorylase: Uap1l1 (101954480), Uap1 (101961607).

[UDP-Glc biosynthesis, Glc => UDP-Glc (module M00549, complete in this genome)]
(1) alpha-D-Glucose => alpha-D-Glucose 6-phosphate. ATP + alpha-D-Glucose <=> ADP + alpha-D-Glucose 6-phosphate (R01786, EC 2.7.1.1, 2.7.1.2). Catalysed by hexokinase: Hk1 (101958577), Hkdc1 (101958862), Hk3 (101962501), 101968314, Hk2 (101973538); glucokinase: Gck (101958068).
(2) alpha-D-Glucose 6-phosphate <=> D-Glucose 1-phosphate. D-Glucose 1-phosphate <=> alpha-D-Glucose 6-phosphate (R00959, EC 5.4.2.2). Catalysed by phosphoglucomutase: Pgm1 (101966267); phosphoglucomutase / phosphopentomutase: Pgm2 (101965901).
(3) D-Glucose 1-phosphate <=> UDP-glucose. UTP + D-Glucose 1-phosphate <=> Diphosphate + UDP-glucose (R00289, EC 2.7.7.9). Catalysed by UTP--glucose-1-phosphate uridylyltransferase: Ugp2 (101976525).

[GDP-Man biosynthesis, Man => GDP-Man (module M01015, complete in this genome)]
(1) D-Mannose => D-Mannose 6-phosphate. ATP + D-Mannose <=> ADP + D-Mannose 6-phosphate (R01326, EC 2.7.1.1). Catalysed by hexokinase: Hk1, Hkdc1, Hk3, 101968314, Hk2.
(2) D-Mannose 6-phosphate <=> D-Mannose 1-phosphate (R01818, EC 5.4.2.8). Catalysed by phosphomannomutase: Pmm2 (101962192), Pmm1 (101977162).
(3) D-Mannose 1-phosphate <=> GDP-mannose. GTP + D-Mannose 1-phosphate <=> Diphosphate + GDP-mannose (R00885, EC 2.7.7.13). Catalysed by mannose-1-phosphate guanylyltransferase: Gmppb (101969114), Gmppa (101972591).

[UDP-Gal biosynthesis, Gal => UDP-Gal (module M00554, complete in this genome)]
(1) alpha-D-Galactose => alpha-D-Galactose 1-phosphate. ATP + alpha-D-Galactose <=> ADP + alpha-D-Galactose 1-phosphate (R01092, EC 2.7.1.6). Catalysed by galactokinase: Galk1 (101962977).
(2) alpha-D-Galactose 1-phosphate <=> UDP-alpha-D-galactose. UDP-glucose + alpha-D-Galactose 1-phosphate <=> D-Glucose 1-phosphate + UDP-alpha-D-galactose (R00955, EC 2.7.7.12). Catalysed by UDPglucose--hexose-1-phosphate uridylyltransferase: Galt (101970458).

[GDP-L-Fuc biosynthesis, L-Fuc => GDP-L-Fuc (module M01001, complete in this genome)]
(1) L-Fucose => L-Fucose 1-phosphate. ATP + L-Fucose <=> ADP + L-Fucose 1-phosphate (R03161, EC 2.7.1.52). Catalysed by fucokinase: Fcsk (101957776).
(2) L-Fucose 1-phosphate <=> GDP-L-fucose. GTP + L-Fucose 1-phosphate <=> Diphosphate + GDP-L-fucose (R01951, EC 2.7.7.30). Catalysed by fucose-1-phosphate guanylyltransferase: Fpgt (101971423).

[UDP-Xyl/L-Ara biosynthesis, UDP-Glc => UDP-Xyl => UDP-L-Ala (module M00997, partly present)]
(1) UDP-glucose => UDP-glucuronate. UDP-glucose + H2O + 2 NAD+ <=> UDP-glucuronate + 2 NADH + 2 H+ (R00286, EC 1.1.1.22). Catalysed by UDPglucose 6-dehydrogenase: Ugdh (101959301).
(2) UDP-glucuronate => UDP-D-xylose. UDP-glucuronate <=> UDP-D-xylose + CO2 (R01384, EC 4.1.1.35). Catalysed by UDP-glucuronate decarboxylase: Uxs1 (101969347).
(3) UDP-D-xylose <=> UDP-L-arabinose. Reaction R01473. No gene is listed for this step.

[Further reactions]
N-Acetyl-alpha-D-galactosamine 1-phosphate <=> UDP-N-acetyl-D-galactosamine. UTP + N-Acetyl-alpha-D-galactosamine 1-phosphate <=> Diphosphate + UDP-N-acetyl-D-galactosamine (R10183, EC 2.7.7.83). Catalysed by UDP-N-acetylglucosamine/UDP-N-acetylgalactosamine diphosphorylase: Uap1l1, Uap1.
N-Acetyl-D-glucosamine => N-Acetyl-D-glucosamine 6-phosphate. ATP + N-Acetyl-D-glucosamine <=> ADP + N-Acetyl-D-glucosamine 6-phosphate (R01201, EC 2.7.1.59). Catalysed by N-acetylglucosamine kinase: Nagk (101972070).
D-Fructose 6-phosphate <=> D-Mannose 6-phosphate. D-Mannose 6-phosphate <=> D-Fructose 6-phosphate (R00772, EC 5.3.1.8). Catalysed by mannose-6-phosphate isomerase: Mpi (101971072).
UDP-glucose <=> UDP-alpha-D-galactose (R00291, EC 5.1.3.2). Catalysed by UDP-glucose 4-epimerase: Gale (101967810).
D-Glucosamine 6-phosphate => D-Fructose 6-phosphate. D-Glucosamine 6-phosphate + H2O <=> D-Fructose 6-phosphate + Ammonia (R00765, EC 3.5.99.6). Catalysed by glucosamine-6-phosphate deaminase: Gnpda1 (101957712), Gnpda2 (101968793).
Chitin => N-Acetyl-D-glucosamine. Chitin + H2O <=> N-Acetyl-D-glucosamine + Chitin (R01206, EC 3.2.1.14). Catalysed by chitinase: Chia (101957893), Chit1 (101960885).
N-Acetyl-D-glucosamine <=> N-Acetyl-D-mannosamine (R01207, EC 5.1.3.8). Catalysed by N-acylglucosamine 2-epimerase: Renbp (101971758).
N-Acetyl-D-mannosamine => N-Acetyl-D-mannosamine 6-phosphate. ATP + N-Acetyl-D-mannosamine <=> ADP + N-Acetyl-D-mannosamine 6-phosphate (R02705, EC 2.7.1.60). Catalysed by bifunctional UDP-N-acetylglucosamine 2-epimerase / N-acetylmannosamine kinase: Gne (101960486).
D-Glucosamine => D-Glucosamine 6-phosphate. ATP + D-Glucosamine <=> ADP + D-Glucosamine 6-phosphate (R01961, EC 2.7.1.1). Catalysed by hexokinase: Hk1, Hkdc1, Hk3, 101968314, Hk2.
Chitin => Chitobiose. Chitin + H2O <=> Chitobiose + Chitin (R02334, EC 3.2.1.14). Catalysed by chitinase: Chia, Chit1.
Chitobiose => N-Acetyl-D-glucosamine. Chitobiose + H2O <=> 2 N-Acetyl-D-glucosamine (R00022, EC 3.2.1.52). Catalysed by hexosaminidase: Hexa (101960045), Hexb (101960876).
alpha-D-Glucose 6-phosphate <=> beta-D-Fructose 6-phosphate (R02740, EC 5.3.1.9). Catalysed by glucose-6-phosphate isomerase: Gpi (101976179).
alpha-D-Glucose 6-phosphate <=> D-Fructose 6-phosphate (R13199, EC 5.3.1.9). Catalysed by glucose-6-phosphate isomerase: Gpi.
D-Fructose => D-Fructose 6-phosphate. ATP + D-Fructose <=> ADP + D-Fructose 6-phosphate (R00760, EC 2.7.1.1). Catalysed by hexokinase: Hk1, Hkdc1, Hk3, 101968314, Hk2.
N-Acetyl-D-galactosamine => N-Acetyl-alpha-D-galactosamine 1-phosphate. N-Acetyl-D-galactosamine + ATP <=> N-Acetyl-alpha-D-galactosamine 1-phosphate + ADP (R08967, EC 2.7.1.157). Catalysed by N-acetylgalactosamine kinase: Galk2 (101974514).

[Compounds on the reference map, across all species]
UDP-glucose; D-Glucose; UDP-N-acetyl-alpha-D-glucosamine; UDP-alpha-D-galactose; D-Fructose 6-phosphate; D-Fructose; GDP-mannose; D-Glucose 1-phosphate; N-Acetyl-D-glucosamine; D-Mannose; UDP-glucuronate; D-Xylose; UDP-D-xylose; D-Glucuronate; UDP-N-acetyl-D-galactosamine; D-Arabinose; L-Arabinose; alpha-D-Glucose; D-Mannose 6-phosphate; GDP-L-fucose; D-Glucosamine; D-Galacturonate; D-Glucosamine 6-phosphate; N-Acetyl-D-glucosamine 6-phosphate; GDP-glucose; alpha-D-Galactose 1-phosphate; Chitin; ADP-glucose; CDP-glucose; UDP-D-galacturonate; D-Mannose 1-phosphate; N-Acetyl-D-mannosamine; alpha-D-Glucose 6-phosphate; Pectin; Chitosan; dTDP-glucose; UDP-L-arabinose; GDP-D-mannuronate; alpha-D-Galactose; L-Fucose; UDP-N-acetylmuramate; N-Acetyl-D-galactosamine; UDP-N-acetyl-D-mannosamine; UDP-apiose; Chitobiose; D-Galactosamine; GDP-L-galactose; 1,4-beta-D-Xylan; Arabinan; N-Acetylmuramate; L-Fucose 1-phosphate; UDP-alpha-D-galactofuranose; alpha-D-Xylose 1-phosphate; beta-L-Arabinose 1-phosphate; 1-Phospho-alpha-D-galacturonate; N-Acetyl-D-mannosamine 6-phosphate; N-Acetyl-alpha-D-glucosamine 1-phosphate; UDP-N-acetyl-3-(1-carboxyvinyl)-D-glucosamine; D-Glucuronate 1-phosphate; D-Glucosaminide; alpha-D-Glucosamine 1-phosphate; N-Acetyl-D-galactosamine 6-phosphate; D-Galactosamine 6-phosphate; UDP-6-sulfoquinovose; GDP-L-gulose; alpha-D-Arabinopyranose 1-phosphate; N-Acetylmuramic acid 6-phosphate; GDP-D-arabinopyranose; N-Acetyl-alpha-D-galactosamine 1-phosphate; UDP-L-arabinofuranose; 1,6-Anhydro-N-acetyl-beta-muramate; N-Acetylmuramic acid alpha-1-phosphate; alpha-D-Galactosamine 1-phosphate

[Modules complete in this genome]
UDP-Glc biosynthesis, Glc => UDP-Glc (M00549)
UDP-Gal biosynthesis, Gal => UDP-Gal (M00554)
UDP-GlcNAc biosynthesis, eukaryotes, Fru-6P => UDP-GlcNAc (M00892)
UDP-GlcNAc biosynthesis, GlcNAc => UDP-GlcNAc (M01003)
GDP-Man biosynthesis, Man => GDP-Man (M01015)
GDP-L-Fuc biosynthesis, L-Fuc => GDP-L-Fuc (M01001)
GDP-Man biosynthesis, Fru-6P => GDP-Man (M01000)

[Related pathways]
Glycolysis / Gluconeogenesis; Pentose and glucuronate interconversions; Fructose and mannose metabolism; Galactose metabolism; Ascorbate and aldarate metabolism; Starch and sucrose metabolism; N-Glycan biosynthesis; Neomycin, kanamycin and gentamicin biosynthesis; Biosynthesis of various nucleotide sugars
